Asparagine degradation I

Organism: Cannabis sativa subsp. indica
Source: Plant Reactome R-CSK-1119393; GO: obsolete L-asparagine catabolic process via L-aspartate (GO:0033345)

Inferred computationally, by protein orthology, from the curated rice pathway; names of forms and residue numbers follow that pathway's proteins.

Part of: Amino acid catabolism

Steps in order:

(1) Asparaginase
Reaction: H2O + L-Asn → L-Asp + NH3
Compartment: cytosol
Catalyst: asparaginase, asparaginase activity (EC 3.5.1.1)
Where:
  L-Asn = L-asparagine zwitterion
  L-Asp = L-aspartate(1-)
  asparaginase = any of PK05044.1, Homologues of asparaginase (LOC_Os03g40070)
  Homologues of asparaginase (LOC_Os03g40070) = any of PK13906.1, PK22487.1
Leads to: step 2
Leads on, in another pathway, to: Aspartate aminotransferase (in Aspartate biosynthesis I); Conversion of L-Glu to L-Asp (in Asparagine biosynthesis)

(2) Aspartate aminotransferase
Reaction: L-Asp + 2OG → L-Glu + OA
Compartment: cytosol
Where:
  2OG = 2-oxoglutarate(2-)
  L-Glu = L-glutamate(1-)
  OA = oxaloacetate(2-)

Members (3): PK05044.1, PK13906.1, PK22487.1